AGORA2 Dyadobacter beijingensis DSM 21582: Lipopolysaccharide biosynthesis
Organism: Dyadobacter beijingensis DSM 21582
30 reactions and 16 genes.

reaction | equation | compartment | EC | gene rule | PMID
KDOPSr: 3-deoxy-D-manno-octulosonic-acid 8-phosphate synthease, reversible | D-Arabinose 5-phosphate + Water + Phosphoenolpyruvate <-> 3-Deoxy-D-manno-octulosonate 8-phosphate + hydrogenphosphate | cytosol | 2.5.1.55 | g.29596.CDS.6133 | -
KDOPP: 3-deoxy-manno-octulosonate-8-phosphatase | Water + 3-Deoxy-D-manno-octulosonate 8-phosphate -> 3-Deoxy-D-manno-2-octulosonate + hydrogenphosphate | cytosol | 3.1.3.45 | g.29596.CDS.5116 | -
KDOCT2: 3-deoxy-manno-octulosonate cytidylyltransferase | CTP + 3-Deoxy-D-manno-2-octulosonate -> CMP-3-deoxy-D-manno-octulosonate + Diphosphate | cytosol | 2.7.7.38 | g.29596.CDS.2289 or g.29596.CDS.262 | -
CDOSKT: 3-deoxy-D-manno-octulosonic acid transferase | CMP-3-deoxy-D-manno-octulosonate + KDO-lipid IV(A) <-> CMP + proton + KDO(2)-lipid IV(A) | cytosol | 2.4.99.13 | g.29596.CDS.341 | -
EDTXS1: Endotoxin Synthesis (lauroyl transferase) | Dodecanoyl-ACP (n-C12:0ACP) + KDO(2)-lipid IV(A) -> acyl carrier protein + KDO(2)-lipid IV(A) with laurate | cytosol | 2.3.1.- | g.29596.CDS.4788 or g.29596.CDS.694 or g.29596.CDS.2594 | -
EDTXS2: Endotoxin Synthesis (myristoyl transferase) | KDO(2)-lipid IV(A) with laurate + Myristoyl-ACP (n-C14:0ACP) -> acyl carrier protein + KDO(2)-lipid (A) | cytosol | 2.3.1.- | - | -
HEPT1: heptosyltransferase I (LPS core synthesis) | ADP-L-glycero-D-manno-heptose + KDO(2)-lipid (A) -> ADP + proton + heptosyl-kdo2-lipidA | cytosol | 2.4.1.- | - | -
HEPT2: heptosyltransferase II (LPS core synthesis) | ADP-L-glycero-D-manno-heptose + heptosyl-kdo2-lipidA -> ADP + proton + heptosyl-heptosyl-kdo2-lipidA | cytosol | 2.4.1.- | g.29596.CDS.417 | -
HEPK1: LPS heptose kinase I (LPS core synthesis) | ATP + heptosyl-heptosyl-kdo2-lipidA -> ADP + proton + phospho-heptosyl-heptosyl-kdo2-lipidA | cytosol | 2.7.1.166 | - | -
HEPT3: heptosyltransferase III (LPS core synthesis) | ADP-L-glycero-D-manno-heptose + phospho-heptosyl-heptosyl-kdo2-lipidA -> ADP + proton + heptosyl-phospho-heptosyl-heptosyl-kdo2-lipidA | cytosol | 2.4.1.- | - | -
HEPK2: LPS heptose kinase II (LPS core synthesis) | ATP + heptosyl-phospho-heptosyl-heptosyl-kdo2-lipidA -> ADP + proton + phospho-heptosyl-phospho-heptosyl-heptosyl-kdo2-lipidA | cytosol | 2.7.1.167 | - | -
MOAT3C: 3-deoxy-D-manno-octulosonic acid transferase III (LPS core biosynthesis) | CMP-3-deoxy-D-manno-octulosonate + phospho-heptosyl-phospho-heptosyl-heptosyl-kdo2-lipidA -> CMP + proton + kdo-phospho-heptosyl-phospho-heptosyl-heptosyl-kdo2-lipidA | cytosol | 2.4.99.12 | - | -
RHAT1: rhamnosyltransferase I (LPS core biosynthesis) | dTDP-L-rhamnose + kdo-phospho-heptosyl-phospho-heptosyl-heptosyl-kdo2-lipidA -> dTDP + proton + inner core oligosaccharide lipid A (E coli) | cytosol | 2.4.1.- | - | -
GLCTR1: glucosyltransferase I (LPS core synthesis) | inner core oligosaccharide lipid A (E coli) + UDPglucose -> glucosyl-inner core oligosaccharide lipid A + proton + UDP | cytosol | 2.4.1.- | - | -
GALT1: galactosyltransferase I (LPS core synthesis) | glucosyl-inner core oligosaccharide lipid A + UDPglucose -> galactosyl-glucosyl-inner core oligosaccharide lipid A + proton + UDP | cytosol | 2.4.1.- | - | -
GLCTR2: glucosyltransferase II (LPS core synthesis) | galactosyl-glucosyl-inner core oligosaccharide lipid A + UDPglucose -> glucosyl-galactosyl-glucosyl-inner core oligosaccharide lipid A + proton + UDP | cytosol | 2.4.1.- | - | -
GLCTR3: glucosyltransferase III (LPS core synthesis) | glucosyl-galactosyl-glucosyl-inner core oligosaccharide lipid A + UDPglucose -> glucosyl-glucosyl-galactosyl-glucosyl-inner core oligosaccharide lipid A + proton + UDP | cytosol | 2.4.1.- | - | -
HEPT4: heptosyltransferase IV (LPS core synthesis) | ADP-L-glycero-D-manno-heptose + glucosyl-glucosyl-galactosyl-glucosyl-inner core oligosaccharide lipid A -> ADP + core oligosaccharide lipid A + proton | cytosol | 2.4.1.56 | - | -
MOAT: 3-deoxy-D-manno-octulosonic acid transferase | CMP-3-deoxy-D-manno-octulosonate + 2,3,23-Tetrakis(beta-hydroxymyristoyl)-D-glucosaminyl-1,6-beta-D-glucosamine 1,4-bisphosphate -> CMP + proton + KDO-lipid IV(A) | cytosol | 2.4.99.12 | g.29596.CDS.341 | -
S7PIr: sedoheptulose 7-phosphate isomerase (reversible) | Sedoheptulose 7-phosphate <-> D-Glycero-D-manno-heptose 7-phosphate | cytosol | 5.3.1.- | - | -
GMHEPK: D-glycero-D-manno-heptose 7-phosphate kinase | ATP + D-Glycero-D-manno-heptose 7-phosphate -> ADP + D-Glycero-D-manno-heptose 1,7-bisphosphate + proton | cytosol | 2.7.1.167, 2.7.7.70 | - | -
GMHEPPA: D-glycero-D-manno-heptose 1,7-bisphosphate phosphatase | D-Glycero-D-manno-heptose 1,7-bisphosphate + Water -> D-Glycero-D-manno-heptose 1-phosphate + hydrogenphosphate | cytosol | 3.1.3.82, 3.1.3.83 | - | -
GMHEPAT: D-glycero-D-manno-hepose 1-phosphate adenyltransferase | ATP + D-Glycero-D-manno-heptose 1-phosphate + proton -> ADP-D-glycero-D-manno-heptose + Diphosphate | cytosol | 2.7.1.167, 2.7.7.70 | - | -
AGMHE: ADP-D-glycero-D-manno-heptose epimerase | ADP-D-glycero-D-manno-heptose -> ADP-L-glycero-D-manno-heptose | cytosol | 5.1.3.20 | g.29596.CDS.263 | -
TDPDRRr: dTDP-4-dehydrorhamnose reductase, reversible | dTDP-4-dehydro-6-deoxy-L-mannose(2-) + proton + Nicotinamide adenine dinucleotide phosphate - reduced <-> dTDP-L-rhamnose + Nicotinamide adenine dinucleotide phosphate | cytosol | 1.1.1.133 | (g.29596.CDS.4902 or g.29596.CDS.909) or (g.29596.CDS.909 or g.29596.CDS.4902) | -
UHGADA: UDP-3-O-acetylglucosamine deacetylase | Water + UDP-3-O-(3-hydroxytetradecanoyl)-N-acetylglucosamine -> Acetate + UDP-3-O-(3-hydroxytetradecanoyl)-D-glucosamine | cytosol | 3.5.1.108 | - | -
U23GAAT: UDP-3-O-(3-hydroxymyristoyl)glucosamine acyltransferase | (R)-3-Hydroxytetradecanoyl-[acyl-carrier protein] + UDP-3-O-(3-hydroxytetradecanoyl)-D-glucosamine -> acyl carrier protein + proton + UDP-2,3-bis(3-hydroxytetradecanoyl)glucosamine | cytosol | 2.3.1.191 | g.29596.CDS.977 | -
LPADSS: Lipid A disaccaride synthase | 2,3-Bis(3-hydroxytetradecanoyl)-beta-D-glucosaminyl 1-phosphate + UDP-2,3-bis(3-hydroxytetradecanoyl)glucosamine -> proton + Lipid A Disaccharide + UDP | cytosol | 2.4.1.182 | g.29596.CDS.226 | -
TDSK: Tetraacyldisaccharide 4kinase | ATP + Lipid A Disaccharide -> ADP + proton + 2,3,23-Tetrakis(beta-hydroxymyristoyl)-D-glucosaminyl-1,6-beta-D-glucosamine 1,4-bisphosphate | cytosol | 2.7.1.130 | g.29596.CDS.942 | -
USHD: UDP-sugar hydrolase | Water + UDP-2,3-bis(3-hydroxytetradecanoyl)glucosamine -> 2 proton + 2,3-Bis(3-hydroxytetradecanoyl)-beta-D-glucosaminyl 1-phosphate + UMP | cytosol | 3.6.1.45 | g.29596.CDS.269 | -

Genes: g.29596.CDS.263, g.29596.CDS.341, g.29596.CDS.4788, g.29596.CDS.694, g.29596.CDS.2594, g.29596.CDS.417, g.29596.CDS.2289, g.29596.CDS.262, g.29596.CDS.5116, g.29596.CDS.6133, g.29596.CDS.226, g.29596.CDS.4902, g.29596.CDS.909, g.29596.CDS.942, g.29596.CDS.977, g.29596.CDS.269